Homologous recombination - Litorivicinus lipolyticus
KEGG pathway llp03440
Organism: Litorivicinus lipolyticus (Prokaryotes > Bacteria > other Gammaproteobacteria > Litorivicinus)
Projected from a reference pathway through KEGG orthologs, so not all of it need apply to this organism.
Class: Genetic Information Processing > Replication and repair

[Genes]
- GH975_09450: DHH family phosphoesterase [K07462; EC 3.1.-.-]
- ssb (GH975_09665): single-stranded DNA-binding protein [K03111]
- recF (GH975_00680): DNA replication/repair protein RecF [K03629]
- recO (GH975_09165): DNA repair protein RecO [K03584]
- recR (GH975_05270): recombination protein RecR [K06187]
- recA (GH975_09005): recombinase RecA [K03553]
- polA (GH975_00855): DNA polymerase I [K02335; EC 2.7.7.7]
- ruvA (GH975_05140): Holliday junction branch migration protein RuvA [K03550]
- ruvB (GH975_05145): Holliday junction branch migration DNA helicase RuvB [K03551; EC 5.6.2.4]
- ruvC (GH975_05135): crossover junction endodeoxyribonuclease RuvC [K01159; EC 3.1.21.10]
- recG (GH975_00935): ATP-dependent DNA helicase RecG [K03655; EC 5.6.2.4]
- recB (GH975_07045): exodeoxyribonuclease V subunit beta [K03582; EC 3.1.11.5]
- recC (GH975_07050): exodeoxyribonuclease V subunit gamma [K03583; EC 3.1.11.5]
- recD (GH975_07040): exodeoxyribonuclease V subunit alpha [K03581; EC 3.1.11.5]
- dnaE (GH975_05020): DNA polymerase III subunit alpha [K02337; EC 2.7.7.7]
- GH975_00675: DNA polymerase III subunit beta [K02338; EC 2.7.7.7]
- dnaX (GH975_05260): DNA polymerase III subunit gamma/tau [K02343; EC 2.7.7.7]
- holA (GH975_10845): DNA polymerase III subunit delta [K02340; EC 2.7.7.7]
- GH975_04350: hypothetical protein [K02341; EC 2.7.7.7]
- GH975_07235: 3'-5' exonuclease [K02342; EC 2.7.7.7]
- dnaQ (GH975_06800): DNA polymerase III subunit epsilon [K02342; EC 2.7.7.7]
- GH975_03580: hypothetical protein [K02339; EC 2.7.7.7]
- GH975_01575: primosomal protein N' [K04066; EC 5.6.2.4]
